cyanate degradation

Organism: Oryza meridionalis
Source: OmeridionalisCyc enzyme list, placed on PMN pathways by enzyme name (computationally predicted pathway/genome database)

Reactions in order:
1. carbamate + 2 H+ => CO2 + ammonium (EC 4.2.1.104; RXN0-5222; spontaneous)
   follows step 3
2. CO2 + H2O <=> hydrogen carbonate + H+ (EC 4.2.1.1; RXN0-5224)
   enzyme: carbonic anhydrase, encoded by OMERI01G22180, OMERI06G24080, OMERI02G19070, OMERI03G27450, OMERI08G12500, OMERI09G09990, OMERI04G10480, OMERI11G03160
3. cyanate + hydrogen carbonate + H+ => carbamate + CO2 (EC 4.2.1.104; R524-RXN)
   enzyme: cyanase, encoded by OMERI10G09730

Genes (9): OMERI01G22180, OMERI06G24080, OMERI02G19070, OMERI03G27450, OMERI08G12500, OMERI09G09990, OMERI04G10480, OMERI11G03160, CYN

Identifier: CYANCAT-PWY
Synonyms: cyanate catabolism
Pathway class: Detoxification; Nitrogen Compound Metabolism
Evidence in the reference record: experimental

Summary (from the reference record of this pathway):
General background: The catabolic activities involved in the degradation of cyanate in plants correspond to the outlined pathway in microorganisms [PMID 12232176]. The first enzyme, catalyzing the hydratation of cyanate to form the intermediate carbamate and final products ammonia and carbon dioxide (former EC 4.3.99.1 has been changed to the present EC 4.2.1.104) has not yet been identified in Arabidopsis. The second step catalyzed by carbonic anhydrase (syn. carbonate dehydratase - EC 4.2.1.1) comprises the reversible hydration of CO2 to bicarbonate, a reaction underlying many diverse physiological processes [PMID 8673298]. About the pathway: Carbonic anhydrases (CA's) in plants are divided into three groups, α-CA, β-CA and γ-CA. Carbon anhydrases are zinc metalloenzymes representing one of the most abundant soluble proteins in leaves of higher plants. Although identified in the three domains of life: archaea, bacteria and plants, underlining their vital metabolic importance, none of the carbonic anhydrases have been characterized in plants on a biochemical basis. However, their various functions exceeding the mere detoxification of cyanate has been the late focus in research elucidating the catalytic function [PMID 12147257] and role of CA's in plant metabolism. To date eight α-CAs, six β-CAs [PMID 17407539] and three γ-CAs (plus two γ-CA like proteins) [PMID 15604675] [PMID 16407270] have been identified in Arabidopsis thaliana. The familie of β-CA, restricted to plants and other eucaryotes [PMID 8673298] has been found to be involved in maintaining the supply of CO2 for Rubisco in the chloroplast [PMID 1463847] [PMID 8029363] or as a cytosolic enzyme catalyzing bicarbonate synthesis to feed the PEP carboxylase [PMID 7520589]. Β-carbonic anhydrases are targeted toward chloroplast (βCA1, βCA5), cytosol (β-CA2, β-CA3), plasma membrane (β-CA4) and mitochondria (β-CA6). This targeting and specific induced expression of those genes indicates that β-CA's play particular roles in the various compartments, tissues and organs of plants [PMID 17407539]. The γ-CA's, including the γ-CA like proteins have been demonstrated to be part of the complex of mitochondrial complex I [PMID 15821992] forming one out of three subcomplexes, i.e. the spherical extra matrix domain [PMID 16407270].
